A KEGG organism pathway
Organism: Opitutus terrae (Prokaryotes > Bacteria > Verrucomicrobiota > Opitutus)
Genes are placed on KEGG's reference pathway by orthology. The organism may not use every step.

Reactions
  Indole-3-acetaldehyde => Indole-3-acetate. Indole-3-acetaldehyde + NAD+ + H2O <=> Indole-3-acetate + NADH + H+ (R02678, EC 1.2.1.3). Catalysed by aldehyde dehydrogenase (NAD+): Oter_1695.
  3-Hydroxykynurenamine => 4,8-Dihydroxyquinoline. 3-Hydroxykynurenamine + Oxygen <=> 4,8-Dihydroxyquinoline + Ammonia + Hydrogen peroxide (R04907, EC 1.4.3.4). Catalysed by monoamine oxidase: Oter_1328.
  2-Oxoadipate => Glutaryl-CoA. 2-Oxoadipate + CoA + NAD+ <=> Glutaryl-CoA + CO2 + NADH + H+ (R01933, EC 1.2.1.-). Catalysed by dihydrolipoyl dehydrogenase: Oter_2712, Oter_4192; 2-oxoglutarate dehydrogenase E2 component (dihydrolipoamide succinyltransferase): Oter_4191.
  5-Hydroxykynurenamine => 4,6-Dihydroxyquinoline. 5-Hydroxykynurenamine + H2O + Oxygen <=> 4,6-Dihydroxyquinoline + Ammonia + Hydrogen peroxide + H2O (R04908, EC 1.4.3.4). Catalysed by monoamine oxidase: Oter_1328.
  Serotonin => 5-Hydroxyindoleacetaldehyde. Serotonin + H2O + Oxygen <=> 5-Hydroxyindoleacetaldehyde + Ammonia + Hydrogen peroxide (R02908, EC 1.4.3.4). Catalysed by monoamine oxidase: Oter_1328.
  5-Hydroxyindoleacetaldehyde => 5-Hydroxyindoleacetate. 5-Hydroxyindoleacetaldehyde + NAD+ + H2O <=> 5-Hydroxyindoleacetate + H+ + NADH (R04903, EC 1.2.1.3). Catalysed by aldehyde dehydrogenase (NAD+): Oter_1695.
  Tryptamine => Indole-3-acetaldehyde. Tryptamine + H2O + Oxygen <=> Indole-3-acetaldehyde + Ammonia + Hydrogen peroxide (R02173, EC 1.4.3.4). Catalysed by monoamine oxidase: Oter_1328.

This pathway is Tryptophan metabolism - Opitutus terrae.
KEGG pathway ote00380
Class: Metabolism > Amino acid metabolism
